# DNA damage response > homologous recombination repair (HR) > Smc5-Smc6 complex > NSE5-NSE6 subcomplex > component NSE5

Organism: Eucalyptus grandis
Source: MapMan bin assignment (PLAZA 5.0)

Genes assigned to this bin (1):
- LOC104434054 (uncharacterized LOC104434054)

Identifier: 14.3.6.3.1
Parent bin: DNA damage response > homologous recombination repair (HR) > Smc5-Smc6 complex > NSE5-NSE6 subcomplex
